# Vesicle trafficking > exocytic trafficking > exocytosis regulation

Organism: Petunia axillaris
Source: MapMan bin assignment (PLAZA 5.0)

Vesicle trafficking > exocytic trafficking > exocytosis regulation > Exocyst-associated SCD complex (3):
Peaxi162Scf00015g00841, Peaxi162Scf00128g01744, Peaxi162Scf00314g00524

Vesicle trafficking > exocytic trafficking > exocytosis regulation > regulatory protein (SCAMP) (6):
Peaxi162Scf00007g02853, Peaxi162Scf00031g00073, Peaxi162Scf00485g00211, Peaxi162Scf00527g00015, Peaxi162Scf00608g00078, Peaxi162Scf00879g00020

Vesicle trafficking > exocytic trafficking > exocytosis regulation > regulatory protein (NERD1) (1):
Peaxi162Scf00084g01221

Identifier: 22.5.2
Parent bin: Vesicle trafficking > exocytic trafficking
Child terms with annotated genes: Vesicle trafficking > exocytic trafficking > exocytosis regulation > Exocyst-associated SCD complex (3); Vesicle trafficking > exocytic trafficking > exocytosis regulation > regulatory protein (SCAMP) (6); Vesicle trafficking > exocytic trafficking > exocytosis regulation > regulatory protein (NERD1) (1)
